Galactose metabolism in Cellulomonas rhizosphaerae

Class: Carbohydrate metabolism. Proteins placed by automatic annotation (unreviewed entries).

Member: UDP-glucose--hexose-1-phosphate uridylyltransferase (EC 2.7.7.12). Genes: galT (D1825_09115, A0A413RLU0)
  alpha-D-galactose 1-phosphate + UDP-alpha-D-glucose = alpha-D-glucose 1-phosphate + UDP-alpha-D-galactose [RHEA:13989]
Member: UDP-glucose 4-epimerase (EC 5.1.3.2). Genes: galE (D1825_12900, A0A413RJU3), galE (D1825_09125, A0A413RLQ6)
  UDP-alpha-D-glucose = UDP-alpha-D-galactose [RHEA:22168]
